Biotin metabolism - Marivirga arenosa
KEGG pathway marp00780
Organism: Marivirga arenosa (Prokaryotes > Bacteria > Bacteroidota > Marivirga)
Derived from the reference map by orthology, which does not show that the pathway is active here.
Only part of this genome's gene assignments is listed here.
Class: Metabolism > Metabolism of cofactors and vitamins

[Biotin biosynthesis, pimeloyl-ACP/CoA => biotin (module M00123, complete in this genome)]
Step 1: Pimeloyl-[acyl-carrier protein] => 8-Amino-7-oxononanoate. Reaction R10124.
Step 2: New starting compound: Pimeloyl-CoA => 8-Amino-7-oxononanoate. Reaction R03210.
Step 3: 8-Amino-7-oxononanoate => 7,8-Diaminononanoate. S-Adenosyl-L-methionine + 8-Amino-7-oxononanoate <=> S-Adenosyl-4-methylthio-2-oxobutanoate + 7,8-Diaminononanoate (R03231, EC 2.6.1.62). Catalysed by adenosylmethionine---8-amino-7-oxononanoate aminotransferase: bioA (QYS47_31355).
Step 4: 7,8-Diaminononanoate => Dethiobiotin. ATP + 7,8-Diaminononanoate + CO2 <=> ADP + Orthophosphate + Dethiobiotin (R03182, EC 6.3.3.3). Catalysed by dethiobiotin synthetase: bioD (QYS47_02425).
Step 5: Dethiobiotin => Biotin. Dethiobiotin + Sulfur donor + 2 S-Adenosyl-L-methionine + 2 e- + 2 H+ <=> Biotin + 2 L-Methionine + 2 5'-Deoxyadenosine (R01078, EC 2.8.1.6). Catalysed by biotin synthase: bioB (QYS47_03415).

[Further reactions]
- Malonyl-[acp] methyl ester => 3-Ketoglutaryl-[acp] methyl ester. Malonyl-[acp] methyl ester + Malonyl-[acyl-carrier protein] <=> 3-Ketoglutaryl-[acp] methyl ester + CO2 + Acyl-carrier protein (R10115, EC 2.3.1.179). Catalysed by 3-oxoacyl-[acyl-carrier-protein] synthase II: fabF (QYS47_20625).
- Glutaryl-[acp] methyl ester => 3-Ketopimeloyl-[acp] methyl ester. Glutaryl-[acp] methyl ester + Malonyl-[acyl-carrier protein] <=> 3-Ketopimeloyl-[acp] methyl ester + CO2 + Acyl-carrier protein (R10119, EC 2.3.1.179). Catalysed by 3-oxoacyl-[acyl-carrier-protein] synthase II: fabF.
- 8-Amino-7-(carboxyamino)nonanoate => Dethiobiotin. 8-Amino-7-(carboxyamino)nonanoate + ATP <=> Dethiobiotin + ADP + Orthophosphate (R12934, EC 6.3.3.3). Catalysed by dethiobiotin synthetase: bioD.

[Modules complete in this genome]
- Biotin biosynthesis, pimeloyl-ACP/CoA => biotin (M00123)
